Sulfur relay system - Alicyclobacillus mengziensis
KEGG pathway afx04122
Organism: Alicyclobacillus mengziensis (Prokaryotes > Bacteria > Bacilli > Alicyclobacillus)
Derived from the reference map by orthology, which does not show that the pathway is active here.
Class: Genetic Information Processing > Folding, sorting and degradation

Ubiquitin and ubiquitin-like proteins (Ubls) are signalling messengers that control many cellular functions, such as cell proliferation, apoptosis, and DNA repair. It is suggested that Ub-protein modification evolved from prokaryotic sulfurtransfer systems. Molybdenum cofactor (Moco) and thiamin are sulfur-containing cofactors whose biosynthesis includes a key sulfur transfer step that uses unique sulfur carrier proteins, MoaD and ThiS. Ubiquitin, MoaD, and ThiS are all structurally related proteins whose C-termini are activated through adenylation by homologous E1-like enzymes. s2T biosynthesis may share similar chemistry with Moco and thiamin synthesis. In Saccharomyces cerevisiae, Urm1 and Uba4 function as part of a ubl protein conjugation system, though they have sequence homology to bacterial sulfur-transfer enzymes and the ability to function in sulfur transfer.

Interactions and regulation (reference wiring, genes placed by orthology):
JZ786_11420 [iscS]/JZ786_16715 [iscS] activates JZ786_08920 [TST].
JZ786_11420 [iscS]/JZ786_16715 [iscS] activates JZ786_15080 [tusA].
JZ786_14780 [moaX] binds JZ786_01835 [moeB].
JZ786_14780 [moaX] activates JZ786_14780 [moaX].
JZ786_11420 [iscS]/JZ786_16715 [iscS] activates JZ786_01835 [moeB].
JZ786_11420 [iscS]/JZ786_16715 [iscS] activates thiI.

Genes:
JZ786_11420: cysteine desulfurase [K04487; EC 2.8.1.7]
JZ786_16715: cysteine desulfurase [K04487; EC 2.8.1.7]
JZ786_08920: sulfurtransferase [K01011; EC 2.8.1.1, 2.8.1.2]
JZ786_15080: sulfurtransferase TusA family protein [K04085; EC 2.8.1.-]
mnmA (JZ786_08875): tRNA 2-thiouridine(34) synthase MnmA [K00566; EC 2.8.1.13]
moaA (JZ786_13460): GTP 3',8-cyclase MoaA [K03639; EC 4.1.99.22]
moaA (JZ786_16800): GTP 3',8-cyclase MoaA [K03639; EC 4.1.99.22]
JZ786_14780: molybdenum cofactor biosynthesis protein MoaE [K21142; EC 2.8.1.12]
JZ786_01835: ThiF family adenylyltransferase [K21029; EC 2.7.7.80]
moaC (JZ786_14775): cyclic pyranopterin monophosphate synthase MoaC [K03637; EC 4.6.1.17]
JZ786_03690: MogA/MoaB family molybdenum cofactor biosynthesis protein [K03831; EC 2.7.7.75]
thiI (JZ786_11425): tRNA 4-thiouridine(8) synthase ThiI [K03151; EC 2.8.1.4]
thiS (JZ786_01820): sulfur carrier protein ThiS [K03154]
